A KEGG organism pathway
Organism: Penaeus chinensis (fleshy prawn) (Eukaryotes > Animals > other Arthropods > Crustaceans)
Genes are placed on KEGG's reference pathway by orthology. The organism may not use every step.

## Reaction sequence 1
(1) Acyl-CoA + Acetyl-CoA => 3-Oxoacyl-CoA. Acyl-CoA + Acetyl-CoA <=> CoA + 3-Oxoacyl-CoA (R00391, EC 2.3.1.16). Catalysed by acetyl-CoA acyltransferase 2: yip2 (125026378); acetyl-CoA acyltransferase: Mtpbeta (125030657).
(2) 3-Oxoacyl-CoA <=> (3S)-3-Hydroxyacyl-CoA. (3S)-3-Hydroxyacyl-CoA + NAD+ <=> 3-Oxoacyl-CoA + NADH + H+ (R01778, EC 1.1.1.211, 1.1.1.35). Catalysed by 3-hydroxyacyl-CoA dehydrogenase: 125032940; enoyl-CoA hydratase / long-chain 3-hydroxyacyl-CoA dehydrogenase: Mtpalpha (125039425).
(3) (3S)-3-Hydroxyacyl-CoA <=> trans-2,3-Dehydroacyl-CoA. (3S)-3-Hydroxyacyl-CoA <=> trans-2,3-Dehydroacyl-CoA + H2O (R02685, EC 4.2.1.17). Catalysed by enoyl-CoA hydratase: Echs1 (125046204); enoyl-CoA hydratase / long-chain 3-hydroxyacyl-CoA dehydrogenase: Mtpalpha.
(4) trans-2,3-Dehydroacyl-CoA => Acyl-CoA. Acyl-CoA + NADP+ <=> trans-2,3-Dehydroacyl-CoA + NADPH + H+ (R07162, EC 1.3.1.38). Catalysed by mitochondrial enoyl-[acyl-carrier protein] reductase / trans-2-enoyl-CoA reductase: 125038091.
(5) From the substrate of step 1: Butanoyl-CoA + Acetyl-CoA => 3-Oxohexanoyl-CoA. Acetyl-CoA + Butanoyl-CoA <=> CoA + 3-Oxohexanoyl-CoA (R01177, EC 2.3.1.16). Catalysed by acetyl-CoA acyltransferase 2: yip2; acetyl-CoA acyltransferase: Mtpbeta.
(6) 3-Oxohexanoyl-CoA <=> (S)-Hydroxyhexanoyl-CoA. (S)-Hydroxyhexanoyl-CoA + NAD+ <=> 3-Oxohexanoyl-CoA + NADH + H+ (R04748, EC 1.1.1.211, 1.1.1.35). Catalysed by 3-hydroxyacyl-CoA dehydrogenase: 125032940; enoyl-CoA hydratase / long-chain 3-hydroxyacyl-CoA dehydrogenase: Mtpalpha.
(7) (S)-Hydroxyhexanoyl-CoA <=> trans-Hex-2-enoyl-CoA. (S)-Hydroxyhexanoyl-CoA <=> trans-Hex-2-enoyl-CoA + H2O (R04749, EC 4.2.1.17). Catalysed by enoyl-CoA hydratase: Echs1; enoyl-CoA hydratase / long-chain 3-hydroxyacyl-CoA dehydrogenase: Mtpalpha.
(8) trans-Hex-2-enoyl-CoA => Hexanoyl-CoA. trans-Hex-2-enoyl-CoA + NADPH + H+ <=> Hexanoyl-CoA + NADP+ (R06985, EC 1.3.1.38). Catalysed by mitochondrial enoyl-[acyl-carrier protein] reductase / trans-2-enoyl-CoA reductase: 125038091.
(9) Hexanoyl-CoA + Acetyl-CoA => 3-Oxooctanoyl-CoA. Hexanoyl-CoA + Acetyl-CoA <=> CoA + 3-Oxooctanoyl-CoA (R04747, EC 2.3.1.16). Catalysed by acetyl-CoA acyltransferase 2: yip2; acetyl-CoA acyltransferase: Mtpbeta.
(10) 3-Oxooctanoyl-CoA <=> (S)-3-Hydroxyoctanoyl-CoA. (S)-3-Hydroxyoctanoyl-CoA + NAD+ <=> 3-Oxooctanoyl-CoA + NADH + H+ (R04745, EC 1.1.1.211, 1.1.1.35). Catalysed by 3-hydroxyacyl-CoA dehydrogenase: 125032940; enoyl-CoA hydratase / long-chain 3-hydroxyacyl-CoA dehydrogenase: Mtpalpha.
(11) (S)-3-Hydroxyoctanoyl-CoA <=> trans-Oct-2-enoyl-CoA. (S)-3-Hydroxyoctanoyl-CoA <=> trans-Oct-2-enoyl-CoA + H2O (R04746, EC 4.2.1.17). Catalysed by enoyl-CoA hydratase: Echs1; enoyl-CoA hydratase / long-chain 3-hydroxyacyl-CoA dehydrogenase: Mtpalpha.
(12) trans-Oct-2-enoyl-CoA => Octanoyl-CoA. Octanoyl-CoA + NADP+ <=> trans-Oct-2-enoyl-CoA + NADPH + H+ (R03776, EC 1.3.1.38). Catalysed by mitochondrial enoyl-[acyl-carrier protein] reductase / trans-2-enoyl-CoA reductase: 125038091.
(13) Octanoyl-CoA + Acetyl-CoA => 3-Oxodecanoyl-CoA. Octanoyl-CoA + Acetyl-CoA <=> CoA + 3-Oxodecanoyl-CoA (R03778, EC 2.3.1.16). Catalysed by acetyl-CoA acyltransferase 2: yip2; acetyl-CoA acyltransferase: Mtpbeta.
(14) 3-Oxodecanoyl-CoA <=> (S)-Hydroxydecanoyl-CoA. (S)-Hydroxydecanoyl-CoA + NAD+ <=> 3-Oxodecanoyl-CoA + NADH + H+ (R04743, EC 1.1.1.211, 1.1.1.35). Catalysed by 3-hydroxyacyl-CoA dehydrogenase: 125032940; enoyl-CoA hydratase / long-chain 3-hydroxyacyl-CoA dehydrogenase: Mtpalpha.
(15) (S)-Hydroxydecanoyl-CoA <=> trans-Dec-2-enoyl-CoA. (S)-Hydroxydecanoyl-CoA <=> trans-Dec-2-enoyl-CoA + H2O (R04744, EC 4.2.1.17). Catalysed by enoyl-CoA hydratase: Echs1; enoyl-CoA hydratase / long-chain 3-hydroxyacyl-CoA dehydrogenase: Mtpalpha.
(16) trans-Dec-2-enoyl-CoA => Decanoyl-CoA. Decanoyl-CoA + NADP+ <=> trans-Dec-2-enoyl-CoA + NADPH + H+ (R04753, EC 1.3.1.38). Catalysed by mitochondrial enoyl-[acyl-carrier protein] reductase / trans-2-enoyl-CoA reductase: 125038091.
(17) Decanoyl-CoA + Acetyl-CoA => 3-Oxododecanoyl-CoA. Decanoyl-CoA + Acetyl-CoA <=> CoA + 3-Oxododecanoyl-CoA (R04742, EC 2.3.1.16). Catalysed by acetyl-CoA acyltransferase 2: yip2; acetyl-CoA acyltransferase: Mtpbeta.
(18) 3-Oxododecanoyl-CoA <=> (S)-3-Hydroxydodecanoyl-CoA. (S)-3-Hydroxydodecanoyl-CoA + NAD+ <=> 3-Oxododecanoyl-CoA + NADH + H+ (R04741, EC 1.1.1.211, 1.1.1.35). Catalysed by 3-hydroxyacyl-CoA dehydrogenase: 125032940; enoyl-CoA hydratase / long-chain 3-hydroxyacyl-CoA dehydrogenase: Mtpalpha.
(19) (S)-3-Hydroxydodecanoyl-CoA <=> 2-trans-Dodecenoyl-CoA. (S)-3-Hydroxydodecanoyl-CoA <=> 2-trans-Dodecenoyl-CoA + H2O (R04170, EC 4.2.1.17). Catalysed by enoyl-CoA hydratase: Echs1; enoyl-CoA hydratase / long-chain 3-hydroxyacyl-CoA dehydrogenase: Mtpalpha.
(20) 2-trans-Dodecenoyl-CoA => Lauroyl-CoA. Lauroyl-CoA + NADP+ <=> 2-trans-Dodecenoyl-CoA + NADPH + H+ (R03856, EC 1.3.1.38). Catalysed by mitochondrial enoyl-[acyl-carrier protein] reductase / trans-2-enoyl-CoA reductase: 125038091.
(21) Lauroyl-CoA + Acetyl-CoA => 3-Oxotetradecanoyl-CoA. Lauroyl-CoA + Acetyl-CoA <=> CoA + 3-Oxotetradecanoyl-CoA (R03858, EC 2.3.1.16). Catalysed by acetyl-CoA acyltransferase 2: yip2; acetyl-CoA acyltransferase: Mtpbeta.
(22) 3-Oxotetradecanoyl-CoA <=> (S)-3-Hydroxytetradecanoyl-CoA. (S)-3-Hydroxytetradecanoyl-CoA + NAD+ <=> 3-Oxotetradecanoyl-CoA + NADH (R04739, EC 1.1.1.211, 1.1.1.35). Catalysed by 3-hydroxyacyl-CoA dehydrogenase: 125032940; enoyl-CoA hydratase / long-chain 3-hydroxyacyl-CoA dehydrogenase: Mtpalpha.
(23) (S)-3-Hydroxytetradecanoyl-CoA <=> trans-Tetradec-2-enoyl-CoA. (S)-3-Hydroxytetradecanoyl-CoA <=> trans-Tetradec-2-enoyl-CoA + H2O (R04740, EC 4.2.1.17). Catalysed by enoyl-CoA hydratase: Echs1; enoyl-CoA hydratase / long-chain 3-hydroxyacyl-CoA dehydrogenase: Mtpalpha.
(24) trans-Tetradec-2-enoyl-CoA => Tetradecanoyl-CoA. Tetradecanoyl-CoA + NADP+ <=> trans-Tetradec-2-enoyl-CoA + NADPH + H+ (R03989, EC 1.3.1.38). Catalysed by mitochondrial enoyl-[acyl-carrier protein] reductase / trans-2-enoyl-CoA reductase: 125038091.
(25) Tetradecanoyl-CoA + Acetyl-CoA => 3-Oxopalmitoyl-CoA. Tetradecanoyl-CoA + Acetyl-CoA <=> CoA + 3-Oxopalmitoyl-CoA (R03991, EC 2.3.1.16). Catalysed by acetyl-CoA acyltransferase 2: yip2; acetyl-CoA acyltransferase: Mtpbeta.
(26) 3-Oxopalmitoyl-CoA <=> (S)-3-Hydroxyhexadecanoyl-CoA. (S)-3-Hydroxyhexadecanoyl-CoA + NAD+ <=> 3-Oxopalmitoyl-CoA + NADH + H+ (R04737, EC 1.1.1.211, 1.1.1.35). Catalysed by 3-hydroxyacyl-CoA dehydrogenase: 125032940; enoyl-CoA hydratase / long-chain 3-hydroxyacyl-CoA dehydrogenase: Mtpalpha.
(27) (S)-3-Hydroxyhexadecanoyl-CoA <=> trans-Hexadec-2-enoyl-CoA. (S)-3-Hydroxyhexadecanoyl-CoA <=> trans-Hexadec-2-enoyl-CoA + H2O (R04738, EC 4.2.1.17). Catalysed by enoyl-CoA hydratase: Echs1; enoyl-CoA hydratase / long-chain 3-hydroxyacyl-CoA dehydrogenase: Mtpalpha.
(28) trans-Hexadec-2-enoyl-CoA => Palmitoyl-CoA. Palmitoyl-CoA + NADP+ <=> trans-Hexadec-2-enoyl-CoA + NADPH + H+ (R01278, EC 1.3.1.38). Catalysed by mitochondrial enoyl-[acyl-carrier protein] reductase / trans-2-enoyl-CoA reductase: 125038091.

## Further reactions
* Palmitoyl-CoA => Hexadecanoic acid. Palmitoyl-CoA + H2O <=> CoA + Hexadecanoic acid (R01274, EC 3.1.2.2, 3.1.2.22). Catalysed by acyl-coenzyme A thioesterase 1/2/4: 125033018, 125041175; palmitoyl-protein thioesterase: Ppt1 (125041186), Ppt2 (125043138).
* Malonyl-CoA + Very-long-chain acyl-CoA => Very-long-chain 3-oxoacyl-CoA. Very-long-chain acyl-CoA + Malonyl-CoA <=> Very-long-chain 3-oxoacyl-CoA + CO2 + CoA (R10825, EC 2.3.1.199). Catalysed by elongation of very long chain fatty acids protein 6: Baldspot (125038209); elongation of very long chain fatty acids protein 4: 125046682.
* Very-long-chain 3-oxoacyl-CoA => Very-long-chain (3R)-3-hydroxyacyl-CoA. Very-long-chain (3R)-3-hydroxyacyl-CoA + NADP+ <=> Very-long-chain 3-oxoacyl-CoA + NADPH + H+ (R10826, EC 1.1.1.330). Catalysed by 17beta-estradiol 17-dehydrogenase / very-long-chain 3-oxoacyl-CoA reductase: spidey (125036143).
* Very-long-chain (3R)-3-hydroxyacyl-CoA => Very-long-chain trans-2,3-dehydroacyl-CoA. Very-long-chain (3R)-3-hydroxyacyl-CoA <=> Very-long-chain trans-2,3-dehydroacyl-CoA + H2O (R10827, EC 4.2.1.134). Catalysed by very-long-chain (3R)-3-hydroxyacyl-CoA dehydratase: Hacd2 (125039613), Hacd1 (125043606).
* Very-long-chain trans-2,3-dehydroacyl-CoA => Long-chain acyl-CoA. Very-long-chain acyl-CoA + NADP+ <=> Very-long-chain trans-2,3-dehydroacyl-CoA + NADPH + H+ (R10828, EC 1.3.1.93). Catalysed by very-long-chain enoyl-CoA reductase: Sc2 (125025654).
* Long-chain acyl-CoA => Long-chain fatty acid. Long-chain acyl-CoA + H2O <=> Long-chain fatty acid + CoA (R09450, EC 3.1.2.2). Catalysed by acyl-coenzyme A thioesterase 1/2/4: 125033018, 125041175.

Name of this pathway: Fatty acid elongation - Penaeus chinensis (fleshy prawn)
KEGG pathway pchn00062
Class: Metabolism > Lipid metabolism

## Modules complete in this genome
* Fatty acid elongation in endoplasmic reticulum (M00415)
* Fatty acid elongation in mitochondria (M00085)
